# Arginine and proline metabolism - Candidatus Liberibacter africanus
KEGG pathway lau00330
Organism: Candidatus Liberibacter africanus (Prokaryotes > Bacteria > Alphaproteobacteria > Liberibacter)
The steps and any description are KEGG's general ones. This genome's genes are matched to them by orthology.
Class: Metabolism > Amino acid metabolism

Reactions:
Carboxyspermidine => Spermidine. Carboxyspermidine <=> Spermidine + CO2 (R09081, EC 4.1.1.96). Catalysed by carboxynorspermidine decarboxylase: G293_02010.
Creatinine <=> Creatine. Creatinine + H2O <=> Creatine (R01884, EC 3.5.2.10). Catalysed by creatinine amidohydrolase: G293_03240.
L-erythro-4-Hydroxyglutamate => (4R)-4-Hydroxy-2-oxoglutarate. L-erythro-4-Hydroxyglutamate + 2-Oxoglutarate <=> (4R)-4-Hydroxy-2-oxoglutarate + L-Glutamate (R05052, EC 2.6.1.1). Catalysed by aspartate aminotransferase: G293_03385.
Carboxynorspermidine => Norspermidine. Carboxynorspermidine <=> Norspermidine + CO2 (R09082, EC 4.1.1.96). Catalysed by carboxynorspermidine decarboxylase: G293_02010.
